DNA replication - Chlorobaculum parvum
KEGG pathway cpc03030
Organism: Chlorobaculum parvum (Prokaryotes > Bacteria > Chlorobiota > Chlorobaculum)
Projected from a reference pathway through KEGG orthologs, so not all of it need apply to this organism.
Class: Genetic Information Processing > Replication and repair

[Genes]
* Cpar_1208: DNA polymerase III, epsilon subunit [K02342; EC 2.7.7.7]
* Cpar_0972: DNA polymerase III, epsilon subunit [K02342; EC 2.7.7.7]
* Cpar_0867: DNA polymerase III, alpha subunit [K02337; EC 2.7.7.7]
* Cpar_1342: DNA polymerase III, subunits gamma and tau [K02343; EC 2.7.7.7]
* Cpar_1532: DNA-directed DNA polymerase [K02341; EC 2.7.7.7]
* Cpar_0266: DNA polymerase III, delta subunit [K02340; EC 2.7.7.7]
* Cpar_0002: DNA polymerase III, beta subunit [K02338; EC 2.7.7.7]
* Cpar_1829: replicative DNA helicase [K02314; EC 5.6.2.3]
* Cpar_1516: DNA primase [K02316; EC 2.7.7.101]
* Cpar_0110: single-strand binding protein [K03111]
* Cpar_0267: single-strand binding protein [K03111]
* Cpar_0574: Ribonuclease H [K03469; EC 3.1.26.4]
* Cpar_0016: Ribonuclease H [K03470; EC 3.1.26.4]
* Cpar_0523: DNA polymerase I [K02335; EC 2.7.7.7]
* Cpar_0453: DNA ligase, NAD-dependent [K01972; EC 6.5.1.2]
